Vibrio-natriegens-ATCC_14048-LB (27410/27410-2020-group-project-group-7_vibrio-natriegens): Glycine and Serine Metabolism
Organism: Vibrio natriegens NBRC 15636 = ATCC 14048 = DSM 759
13 reactions and 24 genes.
The model file names no subsystems; reactions are grouped by the subsystem or pathway that their identifiers have in BiGG, VMH, KEGG or MetaCyc, so a group may be only a fragment of its pathway.

1. Alanine glyoxylate aminotransferase  irreversible, EC 2.6.1.44
   L-Alanine + Glyoxylate <=> Glycine + Pyruvate  (cytosol)
   Genes: WP_020334368.1

2. Glycine hydroxymethyltransferase, reversible, EC 2.1.2.1
   L-Serine + 5,6,7,8-Tetrahydrofolate <=> Glycine + H2O + 5,10-Methylenetetrahydrofolate  (cytosol)
   Genes: WP_014234563.1 or WP_020333718.1 or WP_020334946.1

3. Glycine C-acetyltransferase, EC 2.3.1.37
   Acetyl-CoA + Glycine <=> L-2-Amino-3-oxobutanoate + CoA  (cytosol)
   Genes: WP_020333441.1

4. D-serine dehydrogenase
   NADP+ + D-Serine <=> 2-Aminomalonate semialdehyde + H+ + NADPH  (cytosol)
   Genes: WP_020335010.1

5. L-serine dehydrogenase, EC 1.1.1.276
   NADP+ + L-Serine <=> 2-Aminomalonate semialdehyde + H+ + NADPH  (cytosol)
   Genes: WP_020334192.1 or WP_020335010.1

6. Glycerate kinase, EC 2.7.1.31
   ATP + (R)-Glycerate => D-Glycerate 2-phosphate + ADP + H+  (cytosol)
   Genes: WP_020333929.1

7. Phosphoglycerate dehydrogenase, EC 1.1.1.95
   3-Phospho-D-glycerate + NAD+ => 3-Phosphohydroxypyruvate + H+ + NADH  (cytosol)
   Genes: WP_014233013.1

8. Phosphoserine transaminase, EC 2.6.1.52
   3-Phosphohydroxypyruvate + L-Glutamate => 2-Oxoglutarate + O-Phospho-L-serine  (cytosol)
   Genes: WP_031779177.1

9. Phosphoserine phosphatase (L-serine), EC 3.1.3.3
   H2O + O-Phospho-L-serine => Phosphate + L-Serine  (cytosol)
   Genes: WP_014232862.1

10. L-serine deaminase, EC 4.3.1.19
   L-Serine => Ammonium + Pyruvate  (cytosol)
   Genes: WP_014232352.1 or WP_014233589.1 or WP_020333497.1 or WP_020333560.1 or WP_020335220.1

11. Sarcosine oxidase, EC 1.5.3.1
   H2O + O2 + Sarcosine => Formaldehyde + Glycine + Hydrogen peroxide  (cytosol)
   Genes: WP_020334812.1 or WP_020335344.1 or (WP_014234561.1 and WP_014234562.1 and WP_020335222.1 and WP_020335223.1)

12. D-serine deaminase, EC 4.3.1.18
   D-Serine => Ammonium + Pyruvate  (cytosol)
   Genes: WP_020333012.1

13. L-threonine dehydrogenase, EC 1.1.1.103
   NAD+ + L-Threonine => L-2-Amino-3-oxobutanoate + H+ + NADH  (cytosol)
   Genes: WP_014234946.1